# Zeatin biosynthesis - Vigna angularis (adzuki bean)
KEGG pathway var00908
Organism: Vigna angularis (adzuki bean) (Eukaryotes > Plants > Eudicots > Pea family)
The steps and any description are KEGG's general ones. This genome's genes are matched to them by orthology.
Class: Metabolism > Metabolism of terpenoids and polyketides

Zeatin is a member of the cytokinin family, a class of phytohormones involved in various processes of growth and development in plants. Most abundant cytokinins are adenine-type, where the N6 position of adenine is substituted with an isoprenoid, such as in zeatin, or an aromatic side chain, such as in kinetin. Zeatin can be synthesized in two different pathways: the tRNA pathway and the AMP pathway. In the tRNA pathway zeatin is a recycled product of isopentenylated tRNAs. In the AMP pathway zeatin is synthesized from an isopentenyl donor, dimethylallyl diphosphate (DMAPP), and AMP, ADP, or ATP by isopentenyltransferases. After synthesis cytokinins can be glucosylated.

## Reactions
Dimethylallyl diphosphate + tRNA => tRNA containing 6-isopentenyladenosine. Dimethylallyl diphosphate + tRNA adenine <=> Diphosphate + tRNA containing 6-isopentenyladenosine (R01122, EC 2.5.1.75). Catalysed by tRNA dimethylallyltransferase: 108334089, 108340562, 108340761.
UDP-glucose + cis-Zeatin => O-beta-D-Glucopyranosyl-cis-zeatin + UDP. UDP-glucose + cis-Zeatin <=> UDP + O-beta-D-Glucopyranosyl-cis-zeatin (R07260, EC 2.4.1.215). Catalysed by cis-zeatin O-glucosyltransferase: 108325421, 108325566, 108325593, 108325607, 108325612, 108325630, 108325760, 108325762, 108326943, 108330652.
Dimethylallyl diphosphate + AMP => N6-(delta2-Isopentenyl)-adenosine 5'-monophosphate. Dimethylallyl diphosphate + AMP <=> Diphosphate + N6-(delta2-Isopentenyl)-adenosine 5'-monophosphate (R04038, EC 2.5.1.27). Catalysed by adenylate dimethylallyltransferase (cytokinin synthase): 108319684, 108321674, 108325195, 108325323, 108328695, 108341364, 108342262.
N6-(delta2-Isopentenyl)-adenosine 5'-monophosphate => trans-Zeatin riboside monophosphate. N6-(delta2-Isopentenyl)-adenosine 5'-monophosphate + [Reduced NADPH---hemoprotein reductase] + Oxygen <=> trans-Zeatin riboside monophosphate + [Oxidized NADPH---hemoprotein reductase] + H2O (R08055). Catalysed by cytokinin trans-hydroxylase: 108321661, 108345397.
Dihydrozeatin + UDP-glucose => UDP + Dihydrozeatin-O-glucoside. Dihydrozeatin + UDP-glucose <=> Dihydrozeatin-O-glucoside + UDP (R08076, EC 2.4.1.-). Catalysed by UDP-glucosyltransferase 73C: 108322360, 108322366, 108322380, 108322395, 108322396, 108322406, 108322407, 108322408, 108322445, 108322536, 108324761, 108329205.
N6-(Delta2-Isopentenyl)-adenine => 3-Methyl-2-butenal + Adenine. N6-(Delta2-Isopentenyl)-adenine + H2O + Acceptor <=> Adenine + 3-Methyl-2-butenal + Reduced acceptor (R05708, EC 1.5.99.12). Catalysed by cytokinin dehydrogenase: 108322687, 108322709, 108329862, 108330146, 108330947, 108331006, 108333575, 108338740, 108339906, 108343582.
Dimethylallyl diphosphate + ATP => Isopentenyladenosine-5'-triphosphate. Dimethylallyl diphosphate + ATP <=> Isopentenyladenosine-5'-triphosphate + Diphosphate (R08051, EC 2.5.1.112). Catalysed by adenylate dimethylallyltransferase (cytokinin synthase): 108319684, 108321674, 108325195, 108325323, 108328695, 108341364, 108342262.
Isopentenyladenosine-5'-triphosphate => trans-Zeatin riboside triphosphate. Isopentenyladenosine-5'-triphosphate + [Reduced NADPH---hemoprotein reductase] + Oxygen <=> trans-Zeatin riboside triphosphate + [Oxidized NADPH---hemoprotein reductase] + H2O (R08053). Catalysed by cytokinin trans-hydroxylase: 108321661, 108345397.
Isopentenyladenosine-5'-diphosphate => trans-Zeatin riboside diphosphate. Isopentenyladenosine-5'-diphosphate + [Reduced NADPH---hemoprotein reductase] + Oxygen <=> trans-Zeatin riboside diphosphate + [Oxidized NADPH---hemoprotein reductase] + H2O (R08054). Catalysed by cytokinin trans-hydroxylase: 108321661, 108345397.
Dimethylallyl diphosphate + ADP => Isopentenyladenosine-5'-diphosphate. Dimethylallyl diphosphate + ADP <=> Isopentenyladenosine-5'-diphosphate + Diphosphate (R08052, EC 2.5.1.112). Catalysed by adenylate dimethylallyltransferase (cytokinin synthase): 108319684, 108321674, 108325195, 108325323, 108328695, 108341364, 108342262.
